XMP biosynthesis via de novo pathway in Spirosoma agri

Class: Purine metabolism. Proteins placed by automatic annotation (unreviewed entries).

Sub-pathway: XMP from IMP
Step 1 of 1: IMP dehydrogenase (EC 1.1.1.205). Genes: guaB (GK091_20955, A0A6M0IM15)
  IMP + NAD(+) + H2O = XMP + NADH + H(+) [RHEA:11708]
